MapMan bin: Secondary metabolism > betaines > glycinebetaine biosynthesis > betaine-aldehyde dehydrogenase
Species: Cucumis sativus L.
Database: MapMan bin assignment (PLAZA 5.0)
Identifier: 9.3.1.2
Parent bin: Secondary metabolism > betaines > glycinebetaine biosynthesis

Genes assigned to this bin (1):
- CsaV3_1G001830
